A KEGG organism pathway
Organism: Allosaccharopolyspora coralli (Prokaryotes > Bacteria > Actinomycetota > Allosaccharopolyspora)
The steps and any description are KEGG's general ones. This genome's genes are matched to them by orthology.

Genes:
  GIY23_04625: AAA family ATPase [K03657; EC 5.6.2.4]
  GIY23_04745: AAA family ATPase [K03657; EC 5.6.2.4]
  pcrA (GIY23_19720): DNA helicase PcrA [K03657; EC 5.6.2.4]
  GIY23_03930: exodeoxyribonuclease VII large subunit [K03601; EC 3.1.11.6]
  GIY23_03920: exodeoxyribonuclease VII small subunit [K03602; EC 3.1.11.6]
  ssb (GIY23_22285): single-stranded DNA-binding protein [K03111]
  dnaE (GIY23_16305): DNA polymerase III subunit alpha [K02337; EC 2.7.7.7]
  dnaN (GIY23_12900): DNA polymerase III subunit beta [K02338; EC 2.7.7.7]
  GIY23_00010: DNA polymerase III subunit beta [K02338; EC 2.7.7.7]
  GIY23_01085: DNA polymerase III subunit gamma and tau [K02343; EC 2.7.7.7]
  GIY23_06535: DNA polymerase III subunit delta [K02340; EC 2.7.7.7]
  GIY23_01545: DNA polymerase III subunit delta' [K02341; EC 2.7.7.7]
  GIY23_07660: DEDD exonuclease domain-containing protein [K02342; EC 2.7.7.7]
  ligA (GIY23_17750): NAD-dependent DNA ligase LigA [K01972; EC 6.5.1.2]

Name of this pathway: Mismatch repair - Allosaccharopolyspora coralli
KEGG pathway sace03430
Class: Genetic Information Processing > Replication and repair

DNA mismatch repair (MMR) is a highly conserved biological pathway that plays a key role in maintaining genomic stability. MMR corrects DNA mismatches generated during DNA replication, thereby preventing mutations from becoming permanent in dividing cells. MMR also suppresses homologous recombination and was recently shown to play a role in DNA damage signaling. Defects in MMR are associated with genome-wide instability, predisposition to certain types of cancer including HNPCC, resistance to certain chemotherapeutic agents, and abnormalities in meiosis and sterility in mammalian systems. The Escherichia coli MMR pathway has been extensively studied and is well characterized. In E. coli, the mismatch-activated MutS-MutL-ATP complex licenses MutH to incise the nearest unmethylated GATC sequence. UvrD and an exonuclease generate a gap. This gap is filled by pol III and DNA ligase. The GATC sites are then methylated by Dam. Several human MMR proteins have been identified based on their homology to E. coli MMR proteins. These include human homologs of MutS and MutL. Although E. coli MutS and MutL proteins are homodimers, human MutS and MutL homologs are heterodimers. The role of hemimethylated dGATC sites as a signal for strand discrimination is not conserved from E. coli to human. Human MMR is presumed to be nick-directed in vivo, and is thought to discriminate daughter and template strands using a strand-specific nick.
